Pathway: Butanoate metabolism - Neisseria chenwenguii
KEGG pathway nei00650
Organism: Neisseria chenwenguii (Prokaryotes > Bacteria > Betaproteobacteria > Neisseria)
Projected from a reference pathway through KEGG orthologs, so not all of it need apply to this organism.
Class: Metabolism > Carbohydrate metabolism

[Reactions]
Succinate semialdehyde => Succinate. Succinate semialdehyde + NAD+ + H2O <=> Succinate + NADH + H+ (R00713, EC 1.2.1.16, 1.2.1.24). Catalysed by succinate-semialdehyde dehydrogenase: BG910_11910.
Succinate semialdehyde => Succinate. Succinate semialdehyde + NADP+ + H2O <=> Succinate + NADPH + H+ (R00714, EC 1.2.1.16). Catalysed by succinate-semialdehyde dehydrogenase: BG910_11910.
Propan-2-ol <=> Acetone. Propan-2-ol + NAD+ <=> Acetone + NADH + H+ (R10703, EC 1.1.1.-). Catalysed by alcohol dehydrogenase: BG910_01095.
Succinate <=> Fumarate. Quinone + Succinate <=> Hydroquinone + Fumarate (R02164, EC 1.3.5.1). Catalysed by succinate dehydrogenase flavoprotein subunit: sdhA (BG910_01955); succinate dehydrogenase iron-sulfur subunit: sdhB (BG910_01950); succinate dehydrogenase cytochrome b subunit: sdhC (BG910_01965); succinate dehydrogenase membrane anchor subunit: sdhD (BG910_01960).
Pyruvate => Acetyl-CoA. Acetyl-CoA + Formate <=> CoA + Pyruvate (R00212, EC 2.3.1.54). Catalysed by formate C-acetyltransferase: pflB (BG910_02055).
Pyruvate => (S)-2-Acetolactate. (S)-2-Acetolactate + CO2 <=> 2 Pyruvate (R00226, EC 2.2.1.6). Catalysed by acetolactate synthase I/II/III large subunit: ilvB (BG910_09165); acetolactate synthase I/III small subunit: BG910_09170.
Butanal => Butanoyl-CoA. Butanal + CoA + NAD+ <=> Butanoyl-CoA + NADH + H+ (R01172, EC 1.2.1.10). Catalysed by acetaldehyde dehydrogenase / alcohol dehydrogenase: BG910_08825.
